Arginine and proline metabolism in Eggerthella lenta 1356FAA
Subsystem of AGORA2 Eggerthella lenta 1356FAA, a genome-scale metabolic model of Eggerthella lenta 1356FAA, version 2.01. It holds 23 reactions and 46 genes.

1. 5-deoxyadenosine nuclosidase
   5-Deoxyadenosine + H2O → 5-deoxyribose + Adenine  (cytosol)

2. acetylornithine transaminase, EC 2.6.1.11
   N(2)-acetyl-L-ornithine + 2-Oxoglutarate ⇌ 2-acetamido-5-oxopentanoate + L-glutamate  (cytosol)
   Genes: Eggerthella_lenta_1356FAA.CDS.1032_CDS or Eggerthella_lenta_1356FAA.CDS.1032
   MetaNetX MNXR30610

3. glutamate 5-kinase, EC 2.7.2.11
   ATP + L-glutamate → ADP + L-Glutamate 5-phosphate  (cytosol)
   Genes: Eggerthella_lenta_1356FAA.CDS.66 or Eggerthella_lenta_1356FAA.CDS.66_CDS
   MetaNetX MNXR32778

4. Glutamate-5-semialdehyde dehydrogenase, reversible, EC 1.2.1.41
   L-Glutamate 5-phosphate + H+ + NADPH ⇌ L-Glutamate 5-semialdehyde + NADP+ + phosphate  (cytosol)
   Genes: Eggerthella_lenta_1356FAA.CDS.68_CDS or Eggerthella_lenta_1356FAA.CDS.68
   MetaNetX MNXR2454

5. ornithine transacetylase, EC 2.3.1.35
   N(2)-acetyl-L-ornithine + L-glutamate ⇌ N-acetyl-L-glutamate(2-) + Ornithine  (cytosol)
   Genes: Eggerthella_lenta_1356FAA.CDS.1035_CDS or Eggerthella_lenta_1356FAA.CDS.3254 or Eggerthella_lenta_1356FAA.CDS.1640 or Eggerthella_lenta_1356FAA.CDS.1035 or Eggerthella_lenta_1356FAA.CDS.3254_CDS or Eggerthella_lenta_1356FAA.CDS.1640_CDS
   MetaNetX MNXR32051

6. acetylglutamate kinase, EC 2.7.2.8
   N-acetyl-L-glutamate(2-) + ATP → N-acetyl-L-gamma-glutamyl phosphate(3-) + ADP  (cytosol)
   Genes: (Eggerthella_lenta_1356FAA.CDS.1034 or Eggerthella_lenta_1356FAA.CDS.1034_CDS) or (Eggerthella_lenta_1356FAA.CDS.1034_CDS or Eggerthella_lenta_1356FAA.CDS.1034)
   MetaNetX MNXR382

7. L-Arginine:glycine amidinotransferase
   4-Aminobutanoate + L-arginine ⇌ 4-Guanidinobutanoate + Ornithine  (cytosol)
   Genes: Eggerthella_lenta_1356FAA.CDS.769 or Eggerthella_lenta_1356FAA.CDS.769_CDS

8. ornithine transaminase, EC 2.6.1.13
   2-Oxoglutarate + Ornithine → L-Glutamate 5-semialdehyde + L-glutamate  (cytosol)
   MetaNetX MNXR32050

9. Agmantine deiminase, EC 3.5.3.12
   agmatinium(2+) + H2O → N-Carbamoylputrescine + Ammonium  (cytosol)
   Genes: Eggerthella_lenta_1356FAA.CDS.2505_CDS or Eggerthella_lenta_1356FAA.CDS.2505 or Eggerthella_lenta_1356FAA.CDS.2056 or Eggerthella_lenta_1356FAA.CDS.2515_CDS or Eggerthella_lenta_1356FAA.CDS.2056_CDS or Eggerthella_lenta_1356FAA.CDS.2515
   MetaNetX MNXR81576

10. allophanate hydrolase, EC 3.5.1.54
   Allophanate + H2O + 3 H+ → 2 CO2 + 2 Ammonium  (cytosol)
   Genes: (Eggerthella_lenta_1356FAA.CDS.1787_CDS or Eggerthella_lenta_1356FAA.CDS.1787) and (Eggerthella_lenta_1356FAA.CDS.1786 or Eggerthella_lenta_1356FAA.CDS.1786_CDS)
   MetaNetX MNXR81667

11. amidase, EC 3.5.1.4
   4-Guanidinobutanamide + H2O → 4-Guanidinobutanoate + Ammonium  (cytosol)
   Genes: Eggerthella_lenta_1356FAA.CDS.1432_CDS or Eggerthella_lenta_1356FAA.CDS.1432
   MetaNetX MNXR81677

12. amidase, EC 3.5.1.4
   H2O + 2-Phenylacetamide → Ammonium + phenylacetate  (cytosol)
   Genes: Eggerthella_lenta_1356FAA.CDS.1432 or Eggerthella_lenta_1356FAA.CDS.1432_CDS
   MetaNetX MNXR81678

13. amidase, EC 3.5.1.4
   Acetamide + H2O → Acetate + Ammonium  (cytosol)
   Genes: Eggerthella_lenta_1356FAA.CDS.1432 or Eggerthella_lenta_1356FAA.CDS.1432_CDS
   MetaNetX MNXR81680

14. amidase, EC 3.5.1.4
   Acrylamide + H2O → acrylate + Ammonium  (cytosol)
   Genes: Eggerthella_lenta_1356FAA.CDS.1432_CDS or Eggerthella_lenta_1356FAA.CDS.1432
   MetaNetX MNXR81681

15. Arginine deiminase, EC 3.5.3.6
   L-arginine + H2O → L-citrulline + Ammonium  (cytosol)
   Genes: (Eggerthella_lenta_1356FAA.CDS.131 or Eggerthella_lenta_1356FAA.CDS.1772 or Eggerthella_lenta_1356FAA.CDS.131_CDS or Eggerthella_lenta_1356FAA.CDS.1772_CDS) or (Eggerthella_lenta_1356FAA.CDS.1772 or Eggerthella_lenta_1356FAA.CDS.131 or Eggerthella_lenta_1356FAA.CDS.1772_CDS or Eggerthella_lenta_1356FAA.CDS.131_CDS)
   MetaNetX MNXR81722

16. Carbamate kinase, EC 2.7.2.2
   ATP + CO2 + Ammonium ⇌ ADP + Carbamoyl phosphate + 2 H+  (cytosol)
   Genes: Eggerthella_lenta_1356FAA.CDS.2504 or Eggerthella_lenta_1356FAA.CDS.2514_CDS or Eggerthella_lenta_1356FAA.CDS.133 or Eggerthella_lenta_1356FAA.CDS.133_CDS or Eggerthella_lenta_1356FAA.CDS.2504_CDS or Eggerthella_lenta_1356FAA.CDS.2514
   MetaNetX MNXR81878

17. L-Erythro-4-Hydroxyglutamate:2-Oxoglutarate Aminotransferase, EC 2.6.1.1
   2-Oxoglutarate + erythro-4-hydroxy-L-glutamate(1-) → 4-hydroxy-2-oxoglutarate(2-) + L-glutamate  (cytosol)
   Genes: Eggerthella_lenta_1356FAA.CDS.1796_CDS or Eggerthella_lenta_1356FAA.CDS.1796
   MetaNetX MNXR33771

18. gamma-glutamyl-gamma aminobutyric acid dehydrogenase, EC 1.2.1.-
   gamma-glutamyl-gamma-butyraldehyde + H2O + NADP+ ⇌ gamma-glutamyl-gamma aminobutyric acid + 2 H+ + NADPH  (cytosol)
   Genes: Eggerthella_lenta_1356FAA.CDS.2761_CDS or Eggerthella_lenta_1356FAA.CDS.2761
   MetaNetX MNXR2598

19. Gamma-glutamyl-gamma aminobutyric acid dehydrogenase, NAD, EC 1.2.1.-
   gamma-glutamyl-gamma-butyraldehyde + H2O + NAD+ ⇌ gamma-glutamyl-gamma aminobutyric acid + 2 H+ + NADH  (cytosol)
   Genes: Eggerthella_lenta_1356FAA.CDS.2761 or Eggerthella_lenta_1356FAA.CDS.2761_CDS
   MetaNetX MNXR85589

20. 5-Methylthioribose-1-Phosphate Isomerase, EC 5.3.1.23
   5-Methylthio-5-deoxy-D-ribose 1-phosphate ⇌ 5-Methylthio-5-deoxy-D-ribulose 1-phosphate  (cytosol)
   Genes: Eggerthella_lenta_1356FAA.CDS.430_CDS or Eggerthella_lenta_1356FAA.CDS.430
   Rhea 19992; KEGG R04420; MetaNetX MNXR101759

21. L-ProlineNADP+ 5-oxidoreductase, EC 1.5.1.2
   NADP+ + L-proline ⇌ 1-Pyrroline-5-carboxylate + 2 H+ + NADPH  (cytosol)
   Genes: Eggerthella_lenta_1356FAA.CDS.991 or Eggerthella_lenta_1356FAA.CDS.991_CDS
   MetaNetX MNXR7299

22. L-ProlineNAD+ 5-Oxidoreductase, EC 1.5.1.2, 1.5.99.8
   NAD+ + L-proline → 1-Pyrroline-5-carboxylate + 2 H+ + NADH  (cytosol)
   Genes: Eggerthella_lenta_1356FAA.CDS.991 or Eggerthella_lenta_1356FAA.CDS.991_CDS
   Rhea 14108; KEGG R01248; MetaNetX MNXR102303

23. Succinylarginine dihydrolase, EC 2.6.1.69
   2 H2O + 2 H+ + N2-Succinyl-L-arginine → CO2 + 2 Ammonium + N2-Succinyl-L-ornithine  (cytosol)
   Genes: Eggerthella_lenta_1356FAA.CDS.131 or Eggerthella_lenta_1356FAA.CDS.1772 or Eggerthella_lenta_1356FAA.CDS.131_CDS or Eggerthella_lenta_1356FAA.CDS.1772_CDS
   MetaNetX MNXR84149